Organism: Conidiobolus coronatus NRRL 28638. Proteins placed by automatic annotation (unreviewed entries).

Sub-pathway: glutathione from L-cysteine and L-glutamate
Step 1 of 2: glutamate--cysteine ligase (EC 6.3.2.2). Genes: CONCODRAFT_78834 (A0A137P636)
  L-cysteine + L-glutamate + ATP = gamma-L-glutamyl-L-cysteine + ADP + phosphate + H(+) [RHEA:13285]
Step 2 of 2: glutathione synthase (EC 6.3.2.3). Genes: CONCODRAFT_55676 (A0A137PE97)
  gamma-L-glutamyl-L-cysteine + glycine + ATP = glutathione + ADP + phosphate + H(+) [RHEA:13557]

Pathway: glutathione biosynthesis (sulfur metabolism) in Conidiobolus coronatus NRRL 28638.
